Riboflavin metabolism in Fibrobacter intestinalis ATCC 43854
Subsystem of EMBL GEMs Fibrobacter intestinalis ATCC 43854, a genome-scale metabolic model of Fibrobacter intestinalis ATCC 43854. It holds 3 reactions and 3 genes.
The model file names no subsystems; reactions are grouped by the subsystem or pathway that their identifiers have in BiGG, VMH, KEGG or MetaCyc, so a group may be only a fragment of its pathway.

1. ACP1 FMN, EC 3.1.3.2
   FMN + H2O → Phosphate + Riboflavin  (cytosol)
   Genes: WP_078776356.1

2. GTP cyclohydrolase II
   GTP + 3 H2O → Formate + 2 H+ + Diphosphate + 2 5 Diamino 6 hydroxy 4 5 phosphoribosylamino pyrimidine  (cytosol)
   Genes: WP_073305587.1

3. Diaminohydroxyphosphoribosylaminopyrimidine deaminase
   H+ + H2O + 2 5 Diamino 6 hydroxy 4 5 phosphoribosylamino pyrimidine → 5-Amino-6-(5'-phosphoribosylamino)uracil + Ammonium  (cytosol)
   Genes: WP_078776745.1

Genes: WP_078776356.1, WP_078776745.1, WP_073305587.1